Organism: Chlamydomonas reinhardtii
Source: MapMan bin assignment (MapMan 3, JGI v5.5)

Remodeling factors (1):
CHLRE_08g377200v5

MapMan bin: DNA > unspecified;DNA > synthesis/chromatin structure;RNA > regulation of transcription > PHD finger transcription factor;RNA > regulation of transcription
Parent bin: DNA > unspecified;DNA > synthesis/chromatin structure;RNA > regulation of transcription > PHD finger transcription factor;RNA
Child terms with annotated genes: DNA > unspecified;DNA > synthesis/chromatin structure;RNA > regulation of transcription > PHD finger transcription factor;RNA > regulation of transcription > chromatin remodeling factors (1)
